Exchange and demand reactions in unclassified Faecalibacterium (metagenomic species pangenome msp_0484)
Subsystem of Gut microbiome atlas model msp_0484, a genome-scale metabolic model of unclassified Faecalibacterium (metagenomic species pangenome msp_0484). It holds 129 reactions.

Boundary reactions, boundary, both ways: Cl-; Cu2+; Mg; Ca2+; H2O; H2; Fe2+; fe3; L-Alanine; L-Arginine; L-Asparagine; L-Aspartate; L-Cysteine; L-Glutamate; L-Glutamine; L-Histidine; L-Isoleucine; L-Leucine; L-Lysine; L-Methionine; L-Phenylalanine; L-Threonine; L-Tryptophan; L-Tyrosine; L-Valine; Glycine; L-Proline; Mn2+; Co2+; Folate; H+; Zn2+; L-Serine.
Boundary reactions, boundary, enters the system: Sulfate; Phosphate; D-Glucose; Adenosine; AMP; Deoxyadenosine; Deoxycytidine; D-Ribose; Heme; HYXN; Inosine; LACT; Maltose; Niacin; Pyridoxal; Riboflavin; Sucrose; Thymidine; Uracil; Uridine; PAN; D-Fructose; beta D-Galactose; Starch; Melibiose.
Boundary reactions, boundary, closed by default: NH3; Nitrite; O2; Amylotriose; BIOT; Cytidine; Cytosine; D-Alanine; Deoxyguanosine; Deoxyinosine; Deoxyuridine; D-Serine; Glycerol; GSH; Guanine; Homocysteine; L-Inositol; Ornithine; PPi; XAN; 5'-Deoxyadenosine; Calomide; Cbl; Citrate; Cys-Gly; Glycolaldehyde; Maltohexaose; Methanol; N-Acetyl-D-glucosamine; PM; Putrescine; Salicin; Spermidine; Thiamin; TRHL; Ursin; Oxidized glutathione; Adenine; Nicotinamide; D-Glutamate; N-Acetyl-D-mannosamine; Siroheme; Menaquinone 7; 2-Demethylmenaquinone 8; Menaquinone 8; Ubiquinone-8; Neu5Ac; Nicotinamide ribonucleotide; 1,2-Diacyl-sn-glycerol dioctadecanoyl; Amylose; Melitose; H2O2; Sulfite.
Boundary reactions, boundary, leaves the system: Biomass; Butyrate; D-Lactate; Ethanol; Formate; Propionate; CO2; Acetate; Succinate; (S,S)-2,3-Butanediol; H2S; Acetaldehyde; Choline; Acetoacetate; Formaldehyde; Fumarate; indol; Isovaleric acid.